# Ctcf
Organism: Mus musculus (translated from human by orthology)
Identifier: Q61164
Protein name: Transcriptional repressor CTCF

Regulation collected from pathway and interaction resources:
Rad21 (Double-strand-break repair protein rad21 homolog) inhibits Ctcf [HINT, SPIKE, Wang; PMID 18219272, 31905366, 37536339]
Hdlbp (Vigilin) activates Ctcf [BioGRID, Lit-BM-17, SIGNOR; PMID 31917284, 24725430]
Adnp (Activity-dependent neuroprotector homeobox protein) inhibits Ctcf [SIGNOR; PMID 31491387]
Cbx4 (E3 SUMO-protein ligase CBX4) activates Ctcf [SPIKE; PMID 19029252]
Smad4 (SMAD family member 4) activates Ctcf [CancerCellMap, Cui2007, HPRD, NetPath, Wang; PMID 12099698]
Sumo1 (Small ubiquitin-related modifier 1) activates Ctcf [SPIKE; PMID 19029252]
Signalling regulators without a cited paper, each activates Ctcf: Myc, Rps6kb1, Smad1, Smad5, Smad6, Smad9 [Wang]
Ar (Androgen receptor) regulates transcription of Ctcf [HTRIdb; PMID 20610535]
Bcl3 (B-cell lymphoma 3 protein homolog) represses transcription of Ctcf [ExTRI, SIGNOR, TRRUST; PMID 21912613]
Foxh1 (Forkhead box protein H1) induces transcription of Ctcf [TRRUST, DoRothEA confidence D; PMID 19956589]
Foxp3 (Forkhead box protein P3) regulates transcription of Ctcf [HTRIdb; PMID 20554955]
Nfkb1 (Nuclear factor NF-kappa-B p105 subunit) represses transcription of Ctcf [ARACNe-GTEx, ExTRI, SIGNOR, TRRUST, DoRothEA confidence A; PMID 21912613]
Wt1 induces transcription of Ctcf [TRRUST, DoRothEA confidence D; PMID 24534946]
Yy1 (Transcriptional repressor protein YY1) induces transcription of Ctcf [ARACNe-GTEx, ExTRI, GEREDB, HOCOMOCO, JASPAR, NTNU.Curated, TRRUST, DoRothEA confidence A; PMID 9756895]
Binding partners, no direction known: Chd8 [Lit-BM-17, SPIKE; PMID 16949368, 17145710]; Rpl31 [HINT, IntAct; PMID 24725430, 33961781, 35271311]; Smad3 [Cui2007, HPRD, NetPath, Wang; PMID 12099698]; Suz12 [BioGRID, HINT, Lit-BM-17; PMID 21536749, 18662993]